Organism: Hymenobacter fodinae. Proteins placed by automatic annotation (unreviewed entries).

Sub-pathway: phosphatidylethanolamine from CDP-diacylglycerol
Step 2 of 2: phosphatidylserine decarboxylase (EC 4.1.1.65). Genes: psd (EU556_19670, A0A4Z0P277)
  a 1,2-diacyl-sn-glycero-3-phospho-L-serine + H(+) = a 1,2-diacyl-sn-glycero-3-phosphoethanolamine + CO2 [RHEA:20828]

Pathway: phosphatidylethanolamine biosynthesis (phospholipid metabolism) in Hymenobacter fodinae.
